A KEGG organism pathway
Organism: Pollutimonas thiosulfatoxidans (Prokaryotes > Bacteria > Betaproteobacteria > Pollutimonas)
The steps and any description are KEGG's general ones. This genome's genes are matched to them by orthology.
Only part of this genome's gene assignments is listed here.

## Reactions
Succinate + Quinone => Fumarate + Hydroquinone. Quinone + Succinate <=> Hydroquinone + Fumarate (R02164, EC 1.3.5.1). Catalysed by succinate dehydrogenase flavoprotein subunit: CKA81_08130; succinate dehydrogenase iron-sulfur subunit: sdhB (CKA81_08125), sdhB (CKA81_16910); succinate dehydrogenase cytochrome b subunit: sdhC (CKA81_08140), sdhC (CKA81_16920); succinate dehydrogenase membrane anchor subunit: sdhD (CKA81_08135), sdhD (CKA81_16915).
Ubiquinone + NADH + H+ => Ubiquinol + NAD+. Ubiquinone + NADH + H+ + 4 H+ <=> Ubiquinol + NAD+ + 4 H+ (R11945, EC 7.1.1.2). Catalysed by NADH-quinone oxidoreductase subunit G: CKA81_02040.

## Other genes on the map
CKA81_08830: hypothetical protein [K00404; EC 7.1.1.9]
ccoO (CKA81_07025): cytochrome-c oxidase, cbb3-type subunit II [K00405]
ccoP (CKA81_07015): cytochrome c oxidase cbb3-type subunit III [K00406]
petA (CKA81_13745): ubiquinol-cytochrome c reductase iron-sulfur subunit [K00411; EC 7.1.1.8]
cydB (CKA81_05835): cytochrome d ubiquinol oxidase subunit II [K00426; EC 7.1.1.7]
ppk1 (CKA81_09310): polyphosphate kinase [K00937; EC 2.7.4.1]
CKA81_11395: F0F1 ATP synthase subunit C [K02110]
atpD (CKA81_11370): F-type H+/Na+-transporting ATPase subunit beta [K02112; EC 7.1.2.2, 7.2.2.1]
CKA81_11385: F0F1 ATP synthase subunit delta [K02113]
CKA81_11365: F0F1 ATP synthase subunit epsilon [K02114]
CKA81_15045: protoheme IX farnesyltransferase [K02257; EC 2.5.1.141]
ctaD (CKA81_15085): cytochrome c oxidase subunit I [K02274; EC 7.1.1.9]
CKA81_15070: cytochrome c oxidase subunit 3 [K02276; EC 7.1.1.9]
CKA81_09840: hypothetical protein [K08738]
CKA81_16655: cytochrome c family protein [K08738]
ctaD (CKA81_03300): cytochrome c oxidase subunit I [K15408; EC 7.1.1.9]

Name of this pathway: Oxidative phosphorylation - Pollutimonas thiosulfatoxidans
KEGG pathway pus00190
Class: Metabolism > Energy metabolism

## Modules complete in this genome
Cytochrome c oxidase, cbb3-type (M00156)
NADH:quinone oxidoreductase, prokaryotes (M00144)
Succinate dehydrogenase, prokaryotes (M00149)
Cytochrome bc1 complex respiratory unit (M00151)
Cytochrome c oxidase, prokaryotes (M00155)
F-type ATPase, prokaryotes and chloroplasts (M00157)
